# Cell wall organisation > hemicellulose > xyloglucan > biosynthesis > 1,2-beta-galactosyltransferase (MUR3)

Organism: Trifolium pratense
Source: MapMan bin assignment (PLAZA 5.0)

Genes assigned to this bin (2):
- TPR.G5872
- TPR.G20076

Identifier: 21.2.1.1.3
Parent bin: Cell wall organisation > hemicellulose > xyloglucan > biosynthesis
